Organism: Physcomitrium patens
Source: MapMan bin assignment (PLAZA 5.0)

Genes assigned to this bin (19):
- LOC112273076 (histone-lysine N-methyltransferase, H3 lysine-9 specific SUVH4)
- LOC112274674 (tRNA (guanine(26)-N(2))-dimethyltransferase)
- LOC112279643 (uncharacterized LOC112279643)
- LOC112280553 (gibberellic acid methyltransferase 2)
- LOC112281546 (histone-lysine N-methyltransferase, H3 lysine-9 specific SUVH4)
- LOC112281879 (ribulose-1,5 bisphosphate carboxylase/oxygenase large subunit N-methyltransferase, chloroplastic)
- LOC112282463 (caffeic acid 3-O-methyltransferase)
- LOC112286827 (uncharacterized LOC112286827)
- LOC112288207 (isoflavone 3'-O-methyltransferase 4)
- LOC112289343 (histone-lysine N-methyltransferase, H3 lysine-9 specific SUVH4)
- LOC112289725 (caffeic acid 3-O-methyltransferase)
- LOC112290575 (uncharacterized LOC112290575)
- LOC112291132 (cycloartenol-C-24-methyltransferase 1)
- LOC112292563 (uncharacterized LOC112292563)
- LOC112294549 (protein arginine N-methyltransferase 2)
- Pp3c19_9880
- Pp3c2_30830
- Pp3c2_30835
- Pp3c9_13200

MapMan bin: Enzyme classification > EC_2 transferases > EC_2.1 transferase transferring one-carbon group
Identifier: 50.2.1
Parent bin: Enzyme classification > EC_2 transferases
